Alpha-ribazole biosynthesis in Caloramator australicus RC3

Class: Nucleoside biosynthesis. Proteins placed by automatic annotation (unreviewed entries).

Sub-pathway: alpha-ribazole from 5,6-dimethylbenzimidazole
Step 1 of 2: nicotinate-nucleotide--dimethylbenzimidazole phosphoribosyltransferase (EC 2.4.2.21). Genes: cobT (CAAU_1833, I7J5P9)
  5,6-dimethylbenzimidazole + nicotinate beta-D-ribonucleotide = alpha-ribazole 5'-phosphate + nicotinate + H(+) [RHEA:11196]
